One subsystem of AGORA2 Dorea formicigenerans ERR1203975, a genome-scale metabolic model of Dorea formicigenerans ERR1203975, version 2.01: 4 reactions and 5 genes.

1. D-Fructose 1-Phosphate D-Glyceraldehyde-3-Phosphate-Lyase, EC 4.1.2.13
   D-Fructose 1-phosphate ⇌ Dihydroxyacetone phosphate + D-Glyceraldehyde  (cytosol)
   Genes: ERR1203975.contigs.RAST.CDS.399
   Rhea 30854; KEGG R02568; MetaNetX MNXR99460

2. Hexokinase (D-Fructose:ATP), EC 2.7.1.1, 2.7.1.4
   ATP + D-Fructose → ADP + D-Fructose 6-phosphate + H+  (cytosol)
   Genes: ERR1203975.contigs.RAST.CDS.2974 or ERR1203975.contigs.RAST.CDS.2221
   KEGG R00867; MetaNetX MNXR100614

3. Alpha-galactosidase (EC 3.2.1.22)
   H2O + mannotriose (beta-1,4) ⇌ D-Galactose + Melibiose  (cytosol)
   Genes: ERR1203975.contigs.RAST.CDS.615
   MetaNetX MNXR79744

4. Phosphomannomutase, EC 5.4.2.8
   D-Mannose 1-phosphate ⇌ D-Mannose 6-phosphate  (cytosol)
   Genes: ERR1203975.contigs.RAST.CDS.1240
   Rhea 11143; KEGG R01818; MetaNetX MNXR101729

Subsystem: Fructose and mannose metabolism